AGORA2 Enterococcus faecalis ERR2230105: Galactose metabolism
Organism: Enterococcus faecalis ERR2230105
10 reactions and 19 genes.

- H2O + Lactose 6-phosphate <-> 6-Phospho-D-galactose + D-glucose in the cytosol. 6-phospho-beta-galactosidase (EC 3.2.1.85), no gene assigned.
- H2O + Lactose 6-phosphate <-> 6-Phospho-D-galactose + beta D-glucose in the cytosol. 6-phospho-beta-galactosidase (EC 3.2.1.85), encoded by ERR2230105.contigs.RAST.CDS.936.
- 6-Phospho-D-galactose <-> D-Tagatose 6-phosphate in the cytosol. galactose-6-phosphate isomerase (EC 5.3.1.26), encoded by (ERR2230105.contigs.RAST.CDS.942 or ERR2230105.contigs.RAST.CDS.1972) or (ERR2230105.contigs.RAST.CDS.941 or ERR2230105.contigs.RAST.CDS.1973).
- H2O + Lactose -> D-Galactose + D-glucose in the cytosol. b-galactosidase (EC 3.2.1.23), encoded by ERR2230105.contigs.RAST.CDS.1992.
- ATP + D-Galactose -> ADP + D-galactopyranose 1-phosphate + H+ in the cytosol. Galactokinase (EC 2.7.1.6), encoded by ERR2230105.contigs.RAST.CDS.35.
- D-galactopyranose 1-phosphate + H+ + UTP <-> Diphosphate + UDP-D-galactose(2-) in the cytosol. Galactose-1-Phosphate Uridylyltransferase (EC 2.7.7.10, 2.7.7.64), encoded by ERR2230105.contigs.RAST.CDS.1216 or ERR2230105.contigs.RAST.CDS.1999.
- UDPglucose <-> UDP-D-galactose(2-) in the cytosol. UDPglucose 4-Epimerase (EC 5.1.3.2), encoded by ERR2230105.contigs.RAST.CDS.2360 or ERR2230105.contigs.RAST.CDS.1215 or ERR2230105.contigs.RAST.CDS.1998 or ERR2230105.contigs.RAST.CDS.1475 or ERR2230105.contigs.RAST.CDS.104 or ERR2230105.contigs.RAST.CDS.34.
- D-galactopyranose 1-phosphate + UDPglucose <-> D-Glucose 1-phosphate + UDP-D-galactose(2-) in the cytosol. UDPglucose-Hexose-1-Phosphate Uridylyltransferase (EC 2.7.7.12), no gene assigned.
- D-Glucose 1-phosphate + H+ + UTP <-> Diphosphate + UDPglucose in the cytosol. UTP-Glucose-1-Phosphate Uridylyltransferase (EC 2.7.7.9), encoded by ERR2230105.contigs.RAST.CDS.2522.
- D-Tagatose 1,6-biphosphate <-> Dihydroxyacetone phosphate + Glyceraldehyde 3-phosphate in the cytosol. Tagatose-bisphosphate aldolase (EC 4.1.2.40), encoded by ERR2230105.contigs.RAST.CDS.1990 or ERR2230105.contigs.RAST.CDS.939 or ERR2230105.contigs.RAST.CDS.1529.

Genes: ERR2230105.contigs.RAST.CDS.936, ERR2230105.contigs.RAST.CDS.942, ERR2230105.contigs.RAST.CDS.1972, ERR2230105.contigs.RAST.CDS.941, ERR2230105.contigs.RAST.CDS.1973, ERR2230105.contigs.RAST.CDS.35, ERR2230105.contigs.RAST.CDS.1216, ERR2230105.contigs.RAST.CDS.1999, ERR2230105.contigs.RAST.CDS.2522, ERR2230105.contigs.RAST.CDS.1992, ERR2230105.contigs.RAST.CDS.1990, ERR2230105.contigs.RAST.CDS.939, ERR2230105.contigs.RAST.CDS.1529, ERR2230105.contigs.RAST.CDS.2360, ERR2230105.contigs.RAST.CDS.1215, ERR2230105.contigs.RAST.CDS.1998, ERR2230105.contigs.RAST.CDS.1475, ERR2230105.contigs.RAST.CDS.104, ERR2230105.contigs.RAST.CDS.34